Thymidylate biosynthesis in Caldisphaera lagunensis DSM 15908

Genome GCF_000317795.1 (Crenarchaeota); 3 of 7 orthologous groups present.

- Dcd, dCTP deaminase (COG0717; EC 3.5.4.13): CALAG_RS00095 (WP_015231714.1, 157 aa), CALAG_RS06845 (WP_015233005.1, 176 aa)
  dCTP + H2O + H(+) = dUTP + NH4(+)
- ThyX, Thymidylate synthase, FAD-dependent (COG1351; EC 2.1.1.148): CALAG_RS01975 (WP_015232072.1, 311 aa)
  dUMP + (6R)-5,10-methylene-5,6,7,8-tetrahydrofolate + NADPH + H(+) = dTMP + (6S)-5,6,7,8-tetrahydrofolate + NADP(+)
- Tmk, Thymidylate kinase (COG0125; EC 2.7.4.9): CALAG_RS03630 (WP_048816721.1, 216 aa)
  dTMP + ATP = dTDP + ADP
Not found in this genome: NrdD (COG1328), Dut (COG0756), Dut2 (COG4508), ThyA (COG0207)
